# Multi-process regulation

Organism: Glycine max
Source: MapMan bin assignment (PLAZA 5.0)

Multi-process regulation > circadian clock system (78):
ELF3A ELF3B ELF4A ELF4B Glyma.17G215350 LCL1 LCL3 LCL4 LOC100305734 LOC100305802 LOC100306581 LOC100306717 LOC100499633 LOC100500360 LOC100777119 LOC100778951 LOC100779346 LOC100779365 LOC100781565 LOC100781982 LOC100782271 LOC100783097 LOC100783482 LOC100783949 LOC100784383
LOC100784698 LOC100786264 LOC100786522 LOC100788038 LOC100791698 LOC100791774 LOC100793086 LOC100793985 LOC100794389 LOC100795254 LOC100796933 LOC100797237 LOC100797466 LOC100797813 LOC100798639 LOC100799005 LOC100799306 LOC100799728 LOC100799922 LOC100800443 LOC100800779 LOC100800895 LOC100800977 LOC100802073 LOC100802674
LOC100806454 LOC100807156 LOC100808741 LOC100809490 LOC100810412 LOC100811424 LOC100812174 LOC100813917 LOC100814574 LOC100816531 LOC100817992 LOC100818850 LOC100819552 LOC100820110 LOC102662909 LOC102663657 LOC102667391 LOC778090 LOC778166 LUXB LUXC MYB114 MYB118 MYB133 MYB136
PRR3A PRR3B TOC1

Multi-process regulation > TOR (Target Of Rapamycin) signalling (18):
- LOC100784244 (MA3 DOMAIN-CONTAINING TRANSLATION REGULATORY FACTOR 1)
- LOC100779159 (regulatory-associated protein of TOR 1)
- S6K1B (S6 Kinase 1)
- LOC102668745 (MA3 DOMAIN-CONTAINING TRANSLATION REGULATORY FACTOR 2)
- S6K1A (S6 Kinase 1)
- LOC100800825 (serine/threonine-protein kinase AtPK2/AtPK19)
- LOC100803509 (serine/threonine-protein kinase AtPK2/AtPK19)
- LOC100777178 (regulatory-associated protein of TOR 1)
- LOC100792777 (dual specificity protein kinase YAK1 homolog)
- LOC100812024 (target of rapamycin complex subunit LST8-1)
- LOC100815729 (MA3 DOMAIN-CONTAINING TRANSLATION REGULATORY FACTOR 1)
- LOC100816446 (serine/threonine-protein kinase TOR)
- LOC100786931 (dual specificity protein kinase YAK1 homolog)
- LOC100806217 (MA3 DOMAIN-CONTAINING TRANSLATION REGULATORY FACTOR 2)
- LOC100816558 (serine/threonine-protein kinase TOR)
- LOC100798259 (serine/threonine-protein kinase AtPK2/AtPK19-like)
- LOC100809081 (MA3 DOMAIN-CONTAINING TRANSLATION REGULATORY FACTOR 1)
- LOC100781599 (protein LST8 homolog)

Multi-process regulation > UPR (Unfolded Protein Response) signalling (22):
- CBP (putative calmodulin-binding protein)
- LOC100785363 (serine/threonine-protein kinase/endoribonuclease IRE1a)
- BZIP37 (bZIP transcription factor 37)
- LOC100791850 (uncharacterized LOC100791850)
- LOC100500427 (uncharacterized LOC100500427)
- LOC100797547 (subtilisin-like protease SBT6.1)
- LOC100790662 (uncharacterized LOC100790662)
- LOC100785904 (serine/threonine-protein kinase/endoribonuclease IRE1a)
- LOC100786683 (BAG family molecular chaperone regulator 7)
- BZIP38 (bZIP transcription factor 38)
- LOC100800384 (uncharacterized LOC100800384)
- LOC100819188 (subtilisin-like protease SBT6.1)
- LOC100816575 (uncharacterized LOC100816575)
- BZIP68 (bZIP transcription factor bZIP68)
- LOC100784975 (uncharacterized LOC100784975)
- LOC102661527 (serine/threonine-protein kinase/endoribonuclease IRE1a)
- LOC100527887 (uncharacterized LOC100527887)
- LOC100306660 (uncharacterized LOC100306660)
- LOC100810285 (uncharacterized LOC100810285)
- LOC100809949 (membrane-bound transcription factor site-2 protease homolog)
- LOC100784386 (uncharacterized LOC100784386)
- LOC100788389 (serine/threonine-protein kinase/endoribonuclease IRE1a)

Multi-process regulation > RAM (Regulation of Ace2 and Morphogenesis) signalling (33):
- Glyma.07G107050
- Glyma.16G132400
- LOC100305693 (Mob kinase activator-like protein)
- LOC100779528 (serine/threonine-protein kinase tricornered)
- LOC100781770 (serine/threonine-protein kinase tricornered)
- LOC100783095 (serine/threonine-protein kinase tricornered)
- LOC100783286 (serine/threonine-protein kinase tricornered)
- LOC100783621 (putative MO25-like protein At5g47540)
- LOC100783681 (protein furry homolog)
- LOC100784666 (serine/threonine-protein kinase dst1)
- LOC100788031 (putative MO25-like protein)
- LOC100789649 (serine/threonine-protein kinase tricornered)
- LOC100794894 (MOB kinase activator-like 1A)
- LOC100795087 (serine/threonine-protein kinase tricornered)
- LOC100797189 (putative MO25-like protein)
- LOC100802177 (serine/threonine-protein kinase tricornered)
- LOC100804047 (putative MO25-like protein At5g47540)
- LOC100804995 (serine/threonine-protein kinase dst1)
- LOC100805439 (serine/threonine-protein kinase tricornered)
- LOC100805455 (serine/threonine-protein kinase tricornered)
- LOC100805940 (serine/threonine-protein kinase tricornered)
- LOC100806027 (mps one binder kinase activator-like 1-like)
- LOC100807530 (protein furry homolog)
- LOC100808006 (MOB kinase activator-like 1B)
- LOC100811359 (serine/threonine-protein kinase tricornered)
- LOC100814085 (serine/threonine-protein kinase tricornered)
- LOC100815605 (calcium-binding protein 39-like)
- LOC100815717 (serine/threonine-protein kinase tricornered)
- LOC100817060 (putative MO25-like protein At5g47540)
- LOC100820558 (serine/threonine-protein kinase tricornered)
- LOC102663402 (putative MO25-like protein At5g47540)
- LOC102669911 (protein Mo25)
- LOC102670518 (protein Mo25)

Multi-process regulation > ppGpp (hyperphosphorylated guanylate) signalling (5):
LOC100778006, LOC100786637, LOC100787301, LOC100789399, LOC100814134

Multi-process regulation > Programmed Cell Death (PCD) system (82):
LOC102669115, LOC102665635, LOC100788563, LOC100806805, LOC100799533, LOC100807936, LOC100775205, LOC100788466, LOC100799942, LOC100818352, LOC100788074, LOC100804992, LOC100791420, LOC100796091, LOC100785647, LOC100808327, LOC100788737, VPE, LOC100796278, LOC100527030, LOC100816414, LOC100796113, LOC100782229, LOC100499971, LOC100802658,
LOC100816676, LOC100802552, LOC100786006, LOC100807010, LOC100795508, LOC100782120, LOC100791857, LOC100798141, LOC100796640, LOC100792314, LOC100305716, LOC100527075, LOC100780158, LOC100527809, LOC100780865, LOC100810431, LOC100789061, LOC100781510, LOC100785771, Glyma.07G076300, LOC100786356, LOC100795043, LOC100800019, LOC100804534, LOC100807334,
LOC100779288, LOC100500298, LOC100803736, LOC100799074, LOC102669378, VPE2, PM40, LOC100818746, LOC100816941, LOC100810797, LOC100783197, LOC100804444, LOC100809366, LOC100818299, Glyma.13G150400, LOC100792570, LOC100809743, LOC100788554, LOC100305591, LOC100791632, LOC121174759, LOC100776644, LOC100527656, LOC100306356, LOC100810274,
LOC100776394, LOC100803708, LOC100784318, LOC100791675, LOC100807801, LOC100806275, LOC100799843

Multi-process regulation > SnRK1-kinase regulatory system (71):
- LOC100306220 (FCS-like zinc-finger domain-containing protein)
- LOC100306427 (FCS-like zinc finger)
- LOC100499825 (FCS-Like Zinc finger 13)
- LOC100499981 (FCS-like zinc-finger domain-containing protein)
- LOC100500459 (FCS-like zinc-finger domain-containing protein)
- LOC100500658 (zf-FCS-like C2-C2 zinc finger domain-containing protein)
- LOC100527013 (FCS-like zinc-finger domain-containing protein)
- LOC100527853 (FCS-like zinc-finger domain-containing protein)
- LOC100527873 (uncharacterized LOC100527873)
- LOC100775423 (FCS-like zinc-finger domain-containing protein)
- LOC100776013 (serine/threonine-protein kinase GRIK1)
- LOC100776509 (FCS-Like Zinc finger 8)
- LOC100776754 (SNF1-related protein kinase regulatory subunit gamma-1)
- LOC100776779 (FCS-Like Zinc finger 15)
- LOC100777497 (SNF1-related protein kinase regulatory subunit beta-2)
- LOC100778117 (sucrose nonfermenting 4-like protein)
- LOC100779500 (SNF1-related protein kinase regulatory subunit gamma-1-like)
- LOC100779553 (FCS-Like Zinc finger 10)
- LOC100779991 (SNF1-related protein kinase catalytic subunit alpha KIN10)
- LOC100780629 (SNF1-related protein kinase regulatory subunit gamma-1)
- LOC100781819 (sucrose nonfermenting 4-like protein)
- LOC100783251 (sucrose nonfermenting 4-like protein)
- LOC100785077 (SNF1-related protein kinase regulatory subunit beta-3)
- LOC100785692 (sucrose nonfermenting 4-like protein)
- LOC100786269 (SNF1-related protein kinase regulatory subunit beta-2)
- LOC100788024 (uncharacterized LOC100788024)
- LOC100788456 (uncharacterized LOC100788456)
- LOC100789052 (SNF1-related protein kinase regulatory subunit beta-1)
- LOC100789178 (serine/threonine-protein kinase GRIK1)
- LOC100789230 (FCS-Like Zinc finger 10)
- LOC100790062 (sucrose nonfermenting 4-like protein)
- LOC100790354 (FCS-Like Zinc finger 8)
- LOC100793165 (SNF1-related protein kinase regulatory subunit beta-1)
- LOC100793953 (FCS-Like Zinc finger 10)
- LOC100796687 (SNF1-related protein kinase catalytic subunit alpha KIN10)
- LOC100796944 (FCS-like zinc-finger domain-containing protein)
- LOC100797178 (FCS-Like Zinc finger 2)
- LOC100800376 (SNF1-related protein kinase regulatory subunit gamma-1-like)
- LOC100800416 (protein MARD1)
- LOC100801399 (SNF1-related protein kinase regulatory subunit beta-2)
- LOC100801983 (uncharacterized LOC100801983)
- LOC100803140 (FCS-Like Zinc finger 6)
- LOC100803983 (FCS-Like Zinc finger 8)
- LOC100804101 (FCS-Like Zinc finger 10)
- LOC100804752 (SNF1-related protein kinase regulatory subunit beta-2)
- LOC100805688 (SNF1-related protein kinase regulatory subunit beta-2)
- LOC100806050 (FCS-Like Zinc finger 8)
- LOC100806674 (FCS-Like Zinc finger 17)
- LOC100807906 (FCS-Like Zinc finger 8)
- LOC100807940 (serine/threonine-protein kinase GRIK1)
- LOC100810976 (sucrose nonfermenting 4-like protein)
- LOC100811585 (SNF1-related protein kinase regulatory subunit beta-2)
- LOC100811607 (FCS-Like Zinc finger 8)
- LOC100812388 (SNF1-related protein kinase regulatory subunit gamma-1)
- LOC100812576 (FCS-Like Zinc finger 10)
- LOC100813156 (FCS-Like Zinc finger 14)
- LOC100814655 (sucrose nonfermenting 4-like protein)
- LOC100815681 (sucrose nonfermenting 4-like protein)
- LOC100816015 (uncharacterized LOC100816015)
- LOC100816165 (FCS-Like Zinc finger 10)
- LOC100816402 (FCS-like zinc-finger domain-containing protein)
- LOC100816625 (serine/threonine-protein kinase GRIK2)
- LOC100817221 (FCS-Like Zinc finger 17)
- LOC100818156 (SNF1-related protein kinase regulatory subunit gamma-1)
- LOC100818870 (FCS-Like Zinc finger 15)
- LOC100819351 (SNF1-related protein kinase regulatory subunit gamma-1-like)
- LOC102661902 (SNF1-related protein kinase regulatory subunit beta-3)
- LOC102664284 (FCS-Like Zinc finger 15)
- LOC102670271 (FCS-Like Zinc finger 15)
- SNRK1 (SNF-1-like serine/threonine protein kinase)
- SNRK1.1 (sucrose non-fermenting-1 related protein kinase)

Multi-process regulation > Rop-GTPase regulatory system (145):
- Glyma.01G105900
- Glyma.01G174600
- Glyma.03G241600
- Glyma.07G073200
- Glyma.10G038900
- Glyma.10G074400
- Glyma.11G151915
- Glyma.15G176802
- Glyma.19G205467
- LOC100305398 (protein kinase family protein)
- LOC100305419 (protein kinase family protein)
- LOC100306617 (uncharacterized LOC100306617)
- LOC100499641 (protein kinase family protein)
- LOC100499696 (uncharacterized LOC100499696)
- LOC100527158 (Rho-related protein)
- LOC100527236 (uncharacterized LOC100527236)
- LOC100527464 (ROP GTPase family protein)
- LOC100775644 (rho GTPase-activating protein 5)
- LOC100775930 (receptor-like cytosolic serine/threonine-protein kinase RBK1)
- LOC100776004 (rho GTPase-activating protein 5)
- LOC100776081 (receptor-like cytosolic serine/threonine-protein kinase RBK2)
- LOC100776318 (CRIB domain-containing protein RIC7)
- LOC100777496 (rop guanine nucleotide exchange factor 12)
- LOC100777675 (rop guanine nucleotide exchange factor 14)
- LOC100778067 (rop guanine nucleotide exchange factor 14)
- LOC100778231 (rho guanine nucleotide exchange factor 8)
- LOC100779636 (rop guanine nucleotide exchange factor 14)
- LOC100780107 (CRIB domain-containing protein RIC6)
- LOC100780525 (rho GDP-dissociation inhibitor 1)
- LOC100780587 (receptor-like cytosolic serine/threonine-protein kinase RBK2)
- LOC100780972 (rop guanine nucleotide exchange factor 5)
- LOC100781372 (interactor of constitutive active ROPs 2, chloroplastic)
- LOC100781529 (receptor-like cytosolic serine/threonine-protein kinase RBK2)
- LOC100781787 (rop guanine nucleotide exchange factor 12)
- LOC100782214 (uncharacterized LOC100782214)
- LOC100782311 (rop guanine nucleotide exchange factor 5)
- LOC100782832 (probable receptor-like serine/threonine-protein kinase At5g57670)
- LOC100782967 (rac-like GTP-binding protein RAC2)
- LOC100783118 (rho GTPase-activating protein 5)
- LOC100783667 (uncharacterized LOC100783667)
- LOC100784019 (rho GTPase-activating protein 5)
- LOC100784684 (rho GDP-dissociation inhibitor 1)
- LOC100785464 (rac-like GTP-binding protein RAC1)
- LOC100785763 (CRIB domain-containing protein RIC3)
- LOC100785956 (rop guanine nucleotide exchange factor 3)
- LOC100787158 (probable receptor-like serine/threonine-protein kinase At5g57670)
- LOC100787187 (CRIB domain-containing protein RIC4)
- LOC100787372 (receptor-like cytosolic serine/threonine-protein kinase RBK2)
- LOC100787455 (rho guanine nucleotide exchange factor 8)
- LOC100787827 (rac-like GTP-binding protein RHO1)
- LOC100788423 (CRIB domain-containing protein RIC10)
- LOC100788452 (rop guanine nucleotide exchange factor 7)
- LOC100789327 (rho GTPase-activating protein 3)
- LOC100789706 (rop guanine nucleotide exchange factor 1)
- LOC100790253 (CRIB domain-containing protein RIC4)
- LOC100790434 (CRIB domain-containing protein RIC6)
- LOC100790459 (rac-like GTP-binding protein ARAC7)
- LOC100791566 (Rho-related GTPase)
- LOC100791744 (uncharacterized LOC100791744)
- LOC100792294 (rop guanine nucleotide exchange factor 7)
- LOC100792535 (rho GDP-dissociation inhibitor 1)
- LOC100792748 (uncharacterized LOC100792748)
- LOC100792926 (switch-associated protein 70)
- LOC100793380 (rho GDP-dissociation inhibitor 1)
- LOC100794225 (receptor-like cytosolic serine/threonine-protein kinase RBK1)
- LOC100794287 (rac-like GTP-binding protein RAC2)
- LOC100796201 (rho GTPase-activating protein REN1)
- LOC100796692 (rop guanine nucleotide exchange factor 5)
- LOC100797593 (rho GDP-dissociation inhibitor 1-like)
- LOC100798012 (rho GTPase-activating protein 5)
- LOC100798050 (interactor of constitutive active ROPs 3)
- LOC100798550 (rac-like GTP-binding protein RAC1-like)
- LOC100798652 (interactor of constitutive active ROPs 2, chloroplastic)
- LOC100798862 (interactor of constitutive active ROPs 3)
- LOC100799091 (rac-like GTP-binding protein RAC13)
- LOC100799542 (interactor of constitutive active ROPs 2, chloroplastic)
- LOC100800198 (uncharacterized LOC100800198)
- LOC100800436 (rho GTPase-activating protein 3)
- LOC100800673 (rop guanine nucleotide exchange factor 7)
- LOC100800721 (uncharacterized LOC100800721)
- LOC100800778 (uncharacterized LOC100800778)
- LOC100801041 (rho GDP-dissociation inhibitor 1-like)
- LOC100801284 (rac-like GTP-binding protein RHO1)
- LOC100801481 (rho GTPase-activating protein 2)
- LOC100801654 (uncharacterized LOC100801654)
- LOC100801765 (probable receptor-like serine/threonine-protein kinase At5g57670)
- LOC100802701 (rho GDP-dissociation inhibitor 1)
- LOC100802873 (receptor-like cytosolic serine/threonine-protein kinase RBK2)
- LOC100803222 (rac-like GTP-binding protein ARAC7)
- LOC100803429 (rho GDP-dissociation inhibitor 1)
- LOC100803512 (rho GDP-dissociation inhibitor 1)
- LOC100803721 (guanine nucleotide exchange factor SPIKE 1)
- LOC100804983 (probable receptor-like serine/threonine-protein kinase At5g57670)
- LOC100805035 (rac-like GTP-binding protein RAC1-like)
- LOC100805460 (rac-like GTP-binding protein RAC13)
- LOC100806086 (rop guanine nucleotide exchange factor 3)
- LOC100806681 (rac-like GTP-binding protein ARAC8)
- LOC100806852 (rho GDP-dissociation inhibitor 1)
- LOC100807134 (rho GTPase-activating protein 2)
- LOC100808748 (rac-like GTP-binding protein ARAC1-like)
- LOC100808922 (CRIB domain-containing protein RIC1)
- LOC100809009 (interactor of constitutive active ROPs 3)
- LOC100810029 (rho GDP-dissociation inhibitor 1)
- LOC100810346 (interactor of constitutive active ROPs 2, chloroplastic)
- LOC100810457 (uncharacterized LOC100810457)
- LOC100811579 (rop guanine nucleotide exchange factor 3)
- LOC100812078 (rop guanine nucleotide exchange factor 12)
- LOC100812141 (CRIB domain-containing protein RIC4)
- LOC100812303 (rho GDP-dissociation inhibitor 1)
- LOC100812451 (rac-like GTP-binding protein RHO1)
- LOC100812649 (uncharacterized LOC100812649)
- LOC100812700 (rho GTPase-activating protein 2)
- LOC100812785 (guanine nucleotide exchange factor SPIKE 1)
- LOC100812793 (receptor-like cytosolic serine/threonine-protein kinase RBK1)
- LOC100813032 (uncharacterized LOC100813032)
- LOC100813272 (uncharacterized LOC100813272)
- LOC100813326 (rho GDP-dissociation inhibitor 1)
- LOC100814278 (rop guanine nucleotide exchange factor 5)
- LOC100814635 (receptor-like cytosolic serine/threonine-protein kinase RBK2)
- LOC100815870 (uncharacterized LOC100815870)
- LOC100816663 (interactor of constitutive active ROPs 4)
- LOC100816833 (rac-like GTP-binding protein RAC2)
- LOC100816870 (interactor of constitutive active ROPs 4)
- LOC100817035 (uncharacterized LOC100817035)
- LOC100817373 (rho GTPase-activating protein REN1)
- LOC100817578 (uncharacterized LOC100817578)
- LOC100817870 (receptor-like serine/threonine-protein kinase NCRK)
- LOC100817923 (rho GTPase-activating protein 7)
- LOC100818314 (receptor-like cytosolic serine/threonine-protein kinase RBK1)
- LOC100818685 (rop guanine nucleotide exchange factor 14)
- LOC100818913 (receptor-like cytosolic serine/threonine-protein kinase RBK2)
- LOC100819455 (rop guanine nucleotide exchange factor 1)
- LOC100819499 (probable receptor-like serine/threonine-protein kinase At5g57670)
- LOC100820132 (rho GTPase-activating protein 7)
- LOC100820315 (switch-associated protein 70)
- LOC100820581 (uncharacterized LOC100820581)
- LOC102660305 (CRIB domain-containing protein RIC10)
- LOC102664990 (uncharacterized LOC102664990)
- LOC102666073 (uncharacterized LOC102666073)
- LOC102666076 (CRIB domain-containing protein RIC5)
- LOC102666244 (CRIB domain-containing protein RIC7)
- LOC102670300 (receptor-like cytosolic serine/threonine-protein kinase RBK2)
- LOC112998793 (rop guanine nucleotide exchange factor 12)
- LOC121172725 (rho GTPase-activating protein 5)
- ROP10 (Rho-related protein ROP10)

Multi-process regulation > phosphatidylinositol and inositol phosphate system (165):
ITPK3, LOC100781842, LOC100812004, LOC102660101, LOC100814403, LOC100794706, LOC100801342, ITPK2, LOC100794059, LOC100811146, LOC100782882, LOC100817047, LOC100803435, LOC100810977, LOC100790043, LOC100820253, LOC100795297, LOC100792720, LOC100793714, LOC100803394, LOC100796999, LOC102670366, LOC100787864, LOC100776866, LOC100800092,
ITPK4, LOC100793673, LOC100817591, LOC100784534, LOC100790632, LOC100808937, Glyma.01G016700, LOC100810585, LOC100817915, LOC100794373, LOC100785439, LOC100781284, LOC100527906, LOC100799214, LOC100807214, LOC100775866, LOC100790049, LOC100782468, LOC100776828, LOC100786723, LOC100796770, LOC100811434, LOC100796038, LOC100804786, LOC100782931,
IPK1, LOC100786997, LOC100799027, LOC100788788, LOC547865, LOC100810432, LOC100792780, LOC100800223, LOC547983, LOC100799000, LOC100782728, LOC100816579, LOC100804387, LOC547864, LOC100803656, LOC100801622, LOC100814018, LOC100779147, LOC100789188, LOC100799849, LOC100808235, LOC100798168, LOC547863, Glyma.04G121500, LOC100797963,
LOC100777010, LOC100817736, LOC100809696, LOC100810079, LOC100037460, LOC100788764, LOC100801603, Glyma.18G166550, LOC100805728, LOC100807702, LOC100796788, LOC100805371, LOC100789349, LOC100798039, LOC100809712, LOC100813118, LOC100802328, LOC100797048, MIPS4, LOC100815111, LOC100778394, LOC100780963, LOC100780455, LOC100791693, LOC100789949,
LOC100815340, LOC100810742, LOC100777069, Glyma.19G092000, LOC100782480, LOC100790328, LOC100797409, LOC100817301, LOC100801663, LOC100791631, LOC100809172, LOC100812724, LOC106797152, IPK2, LOC100777340, LOC100811499, LOC100779381, LOC100781141, MIPS, LOC100777569, LOC100817415, LOC100809311, LOC100800418, LOC100815703, LOC100797116,
Glyma.17G247600, LOC100811025, Glyma.06G013800, LOC100781715, LOC100778348, LOC100784003, ITPK1, Glyma.08G045800, LOC100807360, LOC100790820, LOC100809677, LOC100814999, LOC100813929, LOC100806380, LOC100820333, LOC100780680, Glyma.07G151700, LOC100808754, LOC100776483, LOC100792568, LOC100776916, LOC100818069, LOC100784942, Glyma.01G200466, LOC100782430,
LOC100786438, LOC100817507, LOC100789775, LOC100787492, Glyma.14G059666, LOC100815564, LOC100819364, LOC100817707, LOC100813785, LOC100776901, LOC100803074, LOC100789427, LOC100800820, LOC100809938, LOC100793120

Multi-process regulation > pyrophosphate homeostasis (20):
LOC100798544, LOC100527574, LOC100794166, LOC100780413, LOC100500365, LOC100781974, LOC100781312, LOC106794139, LOC100306101, LOC100500040, LOC100803691, Glyma.11G176373, Glyma.10G147500, LOC100775864, LOC100527417, LOC100784203, LOC100812548, LOC100306258, LOC100811094, LOC100787109

Multi-process regulation > calcium-dependent signalling (235):
LOC100527487 LOC100782908 CDPK-GAMMA LOC100784786 LOC100783922 LOC100811923 LOC100794568 LOC732616 LOC100794252 LOC100500379 LOC100808628 LOC100817249 LOC100808399 LOC100797846 Glyma.04G061500 LOC106794887 LOC100808079 LOC100306370 LOC100813117 LOC100813092 LOC100798941 LOC100527005 LOC100527447 LOC100788925 LOC100793700
LOC100778454 LOC100801716 LOC100806637 LOC100815264 LOC100805975 LOC100779935 LOC100796922 LOC100820003 LOC100816859 LOC100812424 LOC100813858 LOC111240476 LOC100805239 LOC100806182 LOC100790745 LOC100791702 LOC100777096 LOC100526852 LOC100808536 LOC100808191 LOC100815651 LOC112998383 LOC100806813 LOC100799972 LOC100795656
LOC100809649 SCAM-3 LOC100799169 LOC100790133 LOC100779316 LOC100527439 LOC100795885 LOC100816254 LOC100799475 LOC100820547 LOC100500687 LOC100812316 LOC100781666 LOC100807927 LOC100820101 CDPK LOC100527380 LOC100784173 LOC100791002 LOC100775336 LOC100800559 LOC100813656 LOC100777468 LOC100800787 LOC100777057
LOC100790495 LOC100526987 Glyma.14G114700 LOC100792610 LOC100783575 LOC100810081 LOC100784566 LOC100778173 LOC100820628 LOC100794852 LOC100790905 LOC100805954 LOC100794455 Glyma.08G019667 LOC100805710 LOC100801834 LOC100797449 LOC100807117 LOC100778709 LOC100814847 LOC100818929 LOC100306023 LOC100807567 LOC100791253 Glyma.10G001700
LOC100790108 LOC100815559 LOC100787885 LOC100797564 LOC100812843 LOC100783417 LOC100788245 LOC100500550 LOC100783945 LOC100817321 LOC100819061 LOC100806709 LOC100777818 LOC100809838 LOC100779760 LOC100811767 LOC100780524 LOC100526868 LOC100780887 LOC100781355 LOC100787083 LOC100776519 LOC100815320 LOC102666917 CDPK-BETA
LOC100786097 LOC100788568 LOC100798531 LOC100790109 LOC100817836 LOC100815660 LOC100778642 LOC100500561 Glyma.08G093000 LOC100780227 LOC100791756 LOC100820422 LOC100806762 LOC100800415 LOC100812778 LOC100804878 LOC100786354 LOC100800664 LOC100779557 LOC100820100 LOC100791068 LOC100817351 LOC100818906 LOC100800868 LOC100801943
LOC100779020 LOC100781111 LOC100780797 LOC102666811 LOC100500081 LOC100798651 LOC100810319 LOC100816157 LOC100788366 LOC106797381 LOC100811834 Glyma.14G040200 LOC100805961 LOC100815088 LOC100783620 LOC100819792 SCAM-4 LOC100527568 LOC100786078 LOC100816735 LOC100803032 LOC100527117 LOC102659421 LOC100780478 LOC547644
LOC100787172 Glyma.18G202100 SCAM-5 LOC100790734 LOC100500636 LOC100794136 LOC100500308 LOC100776975 LOC100806678 Glyma.18G177900 LOC100775885 Glyma.02G235100 LOC100784685 SCAM-1 LOC100818136 LOC100781506 LOC100813924 LOC100804244 LOC100778471 LOC100790443 LOC100785444 LOC100802167 LOC100801065 LOC100800510 LOC100306123
LOC100777218 LOC100797705 LOC100820516 LOC100499969 LOC100305637 LOC100796491 LOC100791597 LOC100794566 LOC100782291 LOC100814475 LOC100791045 LOC100811649 LOC100783079 LOC100803787 Glyma.17G260900 LOC100810494 LOC100807795 SCAM-2 LOC100811596 LOC100783572 LOC100787013 LOC100803158 LOC100793377 LOC100813232 LOC100811380
LOC100500092 LOC100784553 LOC100798114 LOC100499763 LOC100814720 LOC100788746 LOC100794671 LOC100816563 LOC102667541 LOC100779339

Multi-process regulation > PEB protein-dependent signalling (21):
- Glyma.02G069500
- FTL4 (flowering locus T-like protein 8)
- CEN3 (CENTRORADIALIS-like protein 3)
- FT3B (protein FLOWERING LOCUS T-like)
- FT5B (protein FLOWERING LOCUS T-like)
- FT2C (protein FLOWERING LOCUS T-like)
- TFL1A (putative phosphatidylethanolamine-binding protein TFL1a)
- FT5A (protein FLOWERING LOCUS T)
- FT1B (protein FLOWERING LOCUS T-like)
- FT2A (protein FLOWERING LOCUS T)
- CEN1 (protein SELF-PRUNING-like)
- FT3A (protein FLOWERING LOCUS T-like)
- MFT (phosphatidyl ethanolamine-binding family protein MFT)
- CEN4 (protein CENTRORADIALIS-like)
- FT2B (protein FLOWERING LOCUS T-like)
- Glyma.18G298800
- CEN2 (CEN-like protein 2-like)
- DT1 (protein TERMINAL FLOWER 1-like)
- TFL1.4 (terminal flowering 1-like protein 4)
- BFT (phosphatidylethanolamine-binding protein BFT)
- FT1A (protein FLOWERING LOCUS T-like)

Multi-process regulation > G-protein-dependent signalling (36):
AMT4.5, DEP1, Glyma.02G062251, Glyma.11G123100, Glyma.11G175119, Glyma.18G011400, GPA1, GPA2, LOC100527128, LOC100778059, LOC100779336, LOC100781223, LOC100782117, LOC100784824, LOC100787066, LOC100787237, LOC100791124, LOC100794534, LOC100794547, LOC100794776, LOC100794860, LOC100798914, LOC100798973, LOC100800120, LOC100802104,
LOC100802942, LOC100803926, LOC100811645, LOC100812916, LOC100813598, LOC100813941, LOC100817090, LOC100817458, LOC100818681, LOC100820512, LOC112997598

Identifier: 27
Child terms with annotated genes: Multi-process regulation > circadian clock system (78); Multi-process regulation > TOR (Target Of Rapamycin) signalling (18); Multi-process regulation > UPR (Unfolded Protein Response) signalling (22); Multi-process regulation > RAM (Regulation of Ace2 and Morphogenesis) signalling (33); Multi-process regulation > ppGpp (hyperphosphorylated guanylate) signalling (5); Multi-process regulation > Programmed Cell Death (PCD) system (82); Multi-process regulation > SnRK1-kinase regulatory system (71); Multi-process regulation > Rop-GTPase regulatory system (145); Multi-process regulation > phosphatidylinositol and inositol phosphate system (165); Multi-process regulation > pyrophosphate homeostasis (20); Multi-process regulation > calcium-dependent signalling (235); Multi-process regulation > PEB protein-dependent signalling (21); Multi-process regulation > G-protein-dependent signalling (36)
